Protoporphyrin-IX biosynthesis in Flavilitoribacter nigricans DSM 23189 = NBRC 102662

Class: Porphyrin-containing compound metabolism. Proteins placed by automatic annotation (unreviewed entries).

Sub-pathway: 5-aminolevulinate from L-glutamyl-tRNA(Glu)
Step 1 of 2: glutamyl-tRNA reductase (EC 1.2.1.70). Genes: hemA (CRP01_24310, A0A2D0N6I9)
  (S)-4-amino-5-oxopentanoate + tRNA(Glu) + NADP(+) = L-glutamyl-tRNA(Glu) + NADPH + H(+) [RHEA:12344]
Step 2 of 2: glutamate-1-semialdehyde 2,1-aminomutase (EC 5.4.3.8). Genes: hemL (CRP01_39530, A0A2D0MXK5)
  (S)-4-amino-5-oxopentanoate = 5-aminolevulinate [RHEA:14265]

Sub-pathway: coproporphyrinogen-III from 5-aminolevulinate
Step 1 of 4: porphobilinogen synthase (EC 4.2.1.24). Genes: CRP01_20520 (A0A2D0N7F3)
  2 5-aminolevulinate = porphobilinogen + 2 H2O + H(+) [RHEA:24064]
Step 3 of 4: uroporphyrinogen-III synthase (EC 4.2.1.75). Genes: CRP01_10350 (A0A2D0NE55)
  hydroxymethylbilane = uroporphyrinogen III + H2O [RHEA:18965]
Step 4 of 4: uroporphyrinogen decarboxylase (EC 4.1.1.37). Genes: hemE (CRP01_30320, A0A2D0N305)
  uroporphyrinogen III + 4 H(+) = coproporphyrinogen III + 4 CO2 [RHEA:19865]

Sub-pathway: protoporphyrinogen-IX from coproporphyrinogen-III (AdoMet route)
Step 1 of 1: coproporphyrinogen dehydrogenase (EC 1.3.98.3). Genes: hemN (CRP01_25210, A0A2D0N5R3)
  coproporphyrinogen III + 2 S-adenosyl-L-methionine = protoporphyrinogen IX + 2 5'-deoxyadenosine + 2 L-methionine + 2 CO2 [RHEA:15425]

Sub-pathway: protoporphyrin-IX from protoporphyrinogen-IX
Step 1 of 1. Genes: CRP01_35355 (A0A2D0N0Y8)
  protoporphyrinogen IX + 3 A = protoporphyrin IX + 3 AH2 [RHEA:62000]
